A KEGG organism pathway
Organism: Astyanax mexicanus (Mexican tetra) (Eukaryotes > Animals > Fishes > Characiformes)
Genes are placed on KEGG's reference pathway by orthology. The organism may not use every step.

[Interactions and regulation (reference wiring, genes placed by orthology)]
tnfsf10l4/tnfsf10 activates tnfrsfa/hdr.
tnfrsfa/hdr activates fadd.
fadd activates casp8/casp10/103035342 [CASP8] and 103035342 [CASP8].
casp8/casp10/103035342 [CASP8] activates 103033476 [CASP6] group (103033476 [CASP6], 103035239 [CASP6], 103035747 [CASP6], 103036066 [CASP6]), casp3b/casp3a and casp7.
103033476 [CASP6] group inhibits lmna group (lmna, lmnb2, lmnb1, lmnl3) and actb2/actb1.
casp7 inhibits parp1 group (parp1, parp2, parp3, parp4) and actb2/actb1.
casp3b/casp3a inhibits sptan1, parp1 group, dffa and actb2/actb1.
faslg activates fas.
fas activates fadd and daxx.
daxx activates map3k5/si:ch211-1i11.3.
map3k5/si:ch211-1i11.3 activates mapk8a group (mapk8a, mapk9, mapk8b, mapk10) by phosphorylation.
mapk8a group inhibits bcl2l1 and bcl2a/bcl2b by phosphorylation.
mapk8a group activates badb/bada, june/jun and fosaa group (fosaa, fosab, fosl1b, si:ch211-153j24.3) by phosphorylation.
badb/bada inhibits bcl2a/bcl2b.
bcl2a/bcl2b inhibits 103023787 [BAX] group (103023787 [BAX], 103025681 [BAX], 103042396 [BAX], zgc:153993).
bcl2l1 inhibits 103023787 [BAX] group.
fosaa group induces expression of tp53/103037427 [TP53], fas, faslg and bcl2l11.
june/jun induces expression of tp53/103037427 [TP53], fas, faslg and bcl2l11.
cflara/103047016 [CFLAR] inhibits casp8/casp10/103035342 [CASP8] and 103035342 [CASP8].
The complex of traf2b/traf2a + ern2/103042039 [ERN1] activates map3k5/si:ch211-1i11.3.
eif2ak3 activates eif2s1b by phosphorylation.
eif2s1b activates atf4a.
atf4a induces expression of ddit3.
ddit3 indirectly inhibits bcl2l1 and bcl2a/bcl2b.
Calcium cation activates capn1a group (capn1a, capn1, capn8, capn2b, capn2a, si:dkeyp-50d11.2, 103023637 [CAPN1], 103039674 [CAPN1], zgc:162184).
103022973 [GZMB]/107197919 [GZMB] inhibits tuba5 group (tuba5, tuba8l2, tuba1a, 103033696 [TUBA], 103034236 [TUBA], 103034569 [TUBA], 103037973 [TUBA], 103038315 [TUBA], 103038928 [TUBA], 103041851 [TUBA], 103046666 [TUBA], 111194075 [TUBA], 111195381 [TUBA], 111195382 [TUBA], 125785677 [TUBA]), mcl1b/mcl1a, lmna group, parp1 group and dffa.
103022973 [GZMB]/107197919 [GZMB] activates casp3b/casp3a, casp7 and casp8/casp10/103035342 [CASP8].
traf2b/traf2a activates dab2ipb/dab2ipa and map3k14a/map3k14b.
dab2ipb/dab2ipa activates map3k5/si:ch211-1i11.3.
map3k14a/map3k14b activates chuk/ikbkb/ikbkg by phosphorylation.
chuk/ikbkb/ikbkg activates nfkbiaa/nfkbiab by phosphorylation.
nfkbiaa/nfkbiab dissociates from nfkb1/rela.
nfkb1/rela induces expression of ptpn13, cflara/103047016 [CFLAR], birc2 group (birc2, xiap, birc5a, birc5b, 111192978 [BIRC5]), gadd45aa group (gadd45aa, gadd45bb, gadd45ga, gadd45ab, gadd45ba, 103039224 [GADD45], 125782414 [GADD45]), traf1/traf2b/traf2a and bcl2l1.
The complex of fadd + tradd activates casp8/casp10/103035342 [CASP8] and 103035342 [CASP8].
ctsbb group (ctsbb, ctsba, ctsc, ctsd, napsa, ctsf, ctsh, ctsk, ctsla, cts12, ctso, ctss1, ctsz, 125799422 [CTSD], 103022163 [CTSL], 103022985 [CTSL], 103023607 [CTSL], 103026974 [CTSL], 103027264 [CTSL], 103027561 [CTSL], 103028700 [CTSL], 103037685 [CTSL], 107197376 [CTSL], 111191277 [CTSL], 125781129 [CTSL], 125788915 [CTSL], 103044830 [CTSS], 103033117 [CTSZ], 103034982 [CTSZ]) inhibits bcl2l1, bcl2a/bcl2b and birc2 group.
birc2 group inhibits casp9, casp3b/casp3a and casp7.
casp9 inhibits parp1 group.
casp9 activates 103033476 [CASP6] group, casp3b/casp3a and casp7.
mcl1b/mcl1a inhibits bcl2l11.
bcl2l11 inhibits bcl2l1 and bcl2a/bcl2b.
bcl2l11 activates 103023787 [BAX] group.
diabloa/diablob inhibits birc2 group.
septin4b/103021587 [SEPT4]/103047659 [SEPT4] inhibits birc2 group.
103043568 [HTRA2] inhibits birc2 group.
atm activates tp53/103037427 [TP53] by phosphorylation.
tp53/103037427 [TP53] induces expression of 103023787 [BAX] group, pidd1, apaf1, fas and tnfrsfa/hdr.
103040542 [CYC] activates casp9.
103040542 [CYC] binds apaf1.
apaf1 activates casp9.
ngfa/ngfb activates ntrk1.
ntrk1 indirectly activates pik3cb group (pik3cb, pik3ca, pik3cd, pik3r3b, pik3r1, zgc:158659) and hrasa group (hrasa, hrasb, kras, nras, zgc:55558).
hrasa group activates raf1a/raf1b.
raf1a/raf1b activates map2k1/map2k2b/map2k2a by phosphorylation.
map2k1/map2k2b/map2k2a activates mapk3/mapk1 by phosphorylation.
mapk3/mapk1 indirectly induces expression of bcl2a/bcl2b.
pik3cb group activates Phosphatidylinositol-3,4,5-trisphosphate.
Phosphatidylinositol-3,4,5-trisphosphate activates pdpk1a/pdpk1b.
pdpk1a/pdpk1b activates akt2 group (akt2, akt3a, akt3b, akt1, 103026930 [AKT]) by phosphorylation.
akt2 group inhibits badb/bada by phosphorylation.
akt2 group activates chuk/ikbkb/ikbkg by phosphorylation.
csf2rb/103037443 [CSF2RB] activates hrasa group.
csf2rb/103037443 [CSF2RB] indirectly activates pik3cb group.

[Genes]
hrasa (103021516): HRas proto-oncogene, GTPase a [K02833]
103021587: septin-5 isoform X1 [K16943]
si:dkeyp-50d11.2 (103021914): calpain-1 catalytic subunit [K01367; EC 3.4.22.52]
june (103021920): junE proto-oncogene, AP-1 transcription factor subunit [K04448]
fadd (103022073): protein FADD [K02373]
tnfsf10l4 (103022098): tumor necrosis factor (ligand) superfamily, member 10 like 4 [K04721]
103022163: cathepsin L1-like [K01365; EC 3.4.22.15]
pik3cb (103022173): phosphatidylinositol 4,5-bisphosphate 3-kinase catalytic subunit beta isoform [K00922; EC 2.7.1.153]
tradd (103022233): tumor necrosis factor receptor type 1-associated DEATH domain protein isoform X1 [K03171]
sptan1 (103022593): spectrin alpha chain, non-erythrocytic 1 isoform X2 [K06114]
aifm1 (103022605): apoptosis-inducing factor 1, mitochondrial isoform X1 [K04727; EC 1.-.-.-]
dffa (103022856): DNA fragmentation factor subunit alpha [K02310]
pdpk1a (103022926): 3-phosphoinositide-dependent protein kinase 1a [K06276; EC 2.7.11.1]
103022973: granzyme B(G,H)-like [K01353; EC 3.4.21.79]
103022985: cathepsin L1-like isoform X2 [K01365; EC 3.4.22.15]
ddit3 (103022996): DNA damage-inducible transcript 3 protein [K04452]
parp1 (103023001): poly [ADP-ribose] polymerase 1 [K24070; EC 2.4.2.30]
dffb (103023113): DNA fragmentation factor subunit beta [K02311; EC 3.-.-.-]
dab2ipb (103023248): DAB2 interacting protein b isoform X1 [K19901]
akt2 (103023390): RAC-beta serine/threonine-protein kinase [K04456; EC 2.7.11.1]
tnfsf10 (103023521): tumor necrosis factor ligand superfamily member 10 [K04721]
zgc:55558 (103023536): GTPase KRas [K07827]
103023607: cathepsin L1-like [K01365; EC 3.4.22.15]
103023637: calpain-1 catalytic subunit-like [K01367; EC 3.4.22.52]
103023787: apoptosis regulator BAX [K02159]
capn8 (103024279): calpain-8 [K03853; EC 3.4.22.53]
akt3a (103024575): RAC-gamma serine/threonine-protein kinase [K04456; EC 2.7.11.1]
capn1a (103024720): calpain 1, (mu/I) large subunit a [K01367; EC 3.4.22.52]
ntrk1 (103025260): high affinity nerve growth factor receptor isoform X1 [K03176; EC 2.7.10.1]
casp3b (103025383): caspase-3b [K02187; EC 3.4.22.56]
birc5a (103025428): baculoviral IAP repeat-containing protein 5a [K08731]
lmnb2 (103025469): lamin-B2 [K07611]
birc2 (103025481): baculoviral IAP repeat-containing protein 2 isoform X1 [K16060]
itpr2 (103025600): inositol 1,4,5-trisphosphate receptor type 2 [K04959]
raf1a (103025658): raf-1 proto-oncogene, serine/threonine kinase a isoform X1 [K04366; EC 2.7.11.1]
103025681: apoptosis regulator BAX isoform X1 [K02159]
tnfrsfa (103025853): tumor necrosis factor receptor superfamily, member a [K04722]
daxx (103026117): death domain-associated protein 6 isoform X1 [K02308]
capn2b (103026146): calpain 2, (m/II) large subunit b [K03853; EC 3.4.22.53]
ctsd (103026424): cathepsin D [K01379; EC 3.4.23.5]
septin4b (103026494): septin 4b isoform X2 [K16943]
jun (103026868): transcription factor AP-1 [K04448]
103026930: RAC serine/threonine-protein kinase [K04456; EC 2.7.11.1]
103026974: cathepsin L1-like [K01365; EC 3.4.22.15]
103027264: cathepsin L1-like [K01365; EC 3.4.22.15]
faslg (103027441): tumor necrosis factor ligand superfamily member 6 [K04389]
103027561: cathepsin L1-like [K01365; EC 3.4.22.15]
raf1b (103027930): RAF proto-oncogene serine/threonine-protein kinase [K04366; EC 2.7.11.1]
atf4a (103027942): cyclic AMP-dependent transcription factor ATF-4 [K04374]
diabloa (103028190): diablo, IAP-binding mitochondrial protein a [K10522]
traf2b (103028261): TNF receptor-associated factor 2 isoform X1 [K03173; EC 2.3.2.27]
csf2rb (103028631): cytokine receptor common subunit beta [K04738]
map2k1 (103028644): dual specificity mitogen-activated protein kinase kinase 1 [K04368; EC 2.7.12.2]
103028700: cathepsin L1-like [K01365; EC 3.4.22.15]
pidd1 (103029535): p53-induced death domain-containing protein 1 [K10130]
gadd45aa (103029638): growth arrest and DNA-damage-inducible, alpha, a [K04402]
pik3r3b (103029972): phosphoinositide-3-kinase, regulatory subunit 3b (gamma) isoform X1 [K02649]
parp2 (103030103): poly [ADP-ribose] polymerase 2 isoform X2 [K28005; EC 2.4.2.30]
itpr1a (103030168): inositol 1,4,5-trisphosphate receptor type 1 isoform X1 [K04958]
casp2 (103030250): caspase-2 isoform X2 [K02186; EC 3.4.22.55]
103030274: perforin 1 [K07818]
actb2 (103030443): actin, cytoplasmic 2 [K05692]
map2k2b (103030512): dual specificity mitogen-activated protein kinase kinase 2b [K04369; EC 2.7.12.2]
103030592: perforin 1 [K07818]
ngfa (103030601): neurotrophin-7 [K02582]
hdr (103030935): hematopoietic death receptor isoform X1 [K04722]
tuba5 (103031418): tubulin alpha 5 isoform X2 [K07374]
ngfb (103031633): nerve growth factor [K02582]
rela (103032041): transcription factor p65 isoform X1 [K04735]
napsa (103032210): cathepsin D [K01379; EC 3.4.23.5]
ctsbb (103032315): cathepsin Bb isoform X1 [K01363; EC 3.4.22.1]
apaf1 (103032437): apoptotic protease-activating factor 1 isoform X1 [K02084]
tnfa (103032568): tumor necrosis factor a (TNF superfamily, member 2) [K03156]
badb (103032659): BCL2 associated agonist of cell death b isoform X1 [K02158]
diablob (103032753): diablo, IAP-binding mitochondrial protein b [K10522]
zgc:158659 (103032909): phosphatidylinositol 4,5-bisphosphate 3-kinase catalytic subunit alpha isoform [K00922; EC 2.7.1.153]
ctsla (103032926): cathepsin La isoform X1 [K01365; EC 3.4.22.15]
map3k5 (103033000): mitogen-activated protein kinase kinase kinase 5 isoform X1 [K04426; EC 2.7.11.25]
103033117: cathepsin Z-like [K08568; EC 3.4.18.1]
chuk (103033415): inhibitor of nuclear factor kappa-B kinase subunit alpha [K04467; EC 2.7.11.10]
ern2 (103033457): serine/threonine-protein kinase/endoribonuclease IRE1 isoform X1 [K08852; EC 2.7.11.1, 3.1.26.-]
103033476: caspase-6-like [K04396; EC 3.4.22.59]
pdpk1b (103033547): 3-phosphoinositide dependent protein kinase 1b isoform X1 [K06276; EC 2.7.11.1]
103033696: tubulin alpha-8 chain-like [K07374]
cts12 (103033790): procathepsin L isoform X2 [K01365; EC 3.4.22.15]
mapk8a (103034138): mitogen-activated protein kinase 8 isoform X3 [K04440; EC 2.7.11.24]
103034236: tubulin alpha-1A chain-like [K07374]
casp9 (103034324): caspase-9 isoform X1 [K04399; EC 3.4.22.62]
lmnb1 (103034386): lamin-B1 [K07611]
prf1.5 (103034488): perforin 1.5 [K07818]
103034569: tubulin alpha-1A chain-like [K07374]
ctsz (103034761): cathepsin Z [K08568; EC 3.4.18.1]
parp3 (103034813): protein mono-ADP-ribosyltransferase PARP3 [K10798; EC 2.4.2.-]
103034982: LOW QUALITY PROTEIN: cathepsin Z-like [K08568; EC 3.4.18.1]
103035239: caspase 6 [K04396; EC 3.4.22.59]
mapk9 (103035319): mitogen-activated protein kinase 9 isoform X1 [K04440; EC 2.7.11.24]
103035342: caspase-8-like [K04398, K04400; EC 3.4.22.61, 3.4.22.63]
lmna (103035739): lamin [K12641]
103035747: caspase-6-like [K04396; EC 3.4.22.59]
103036066: caspase-6-like [K04396; EC 3.4.22.59]
103036166: perforin 1 [K07818]
gadd45bb (103036194): growth arrest and DNA-damage-inducible, beta b [K04402]
gadd45ga (103036359): growth arrest and DNA-damage-inducible, gamma a [K04402]
traf2a (103036375): TNF receptor-associated factor 2 [K03173; EC 2.3.2.27]
casp8 (103036379): caspase-8 [K04398; EC 3.4.22.61]
fosaa (103036705): protein c-Fos [K04379]
casp10 (103037118): caspase-8 isoform X1 [K04398; EC 3.4.22.61]
cflara (103037295): CASP8 and FADD-like apoptosis regulator a [K04724]
103037427: tumor protein p53 [K04451]
103037443: cytokine receptor common subunit beta [K04738]
parp4 (103037618): protein mono-ADP-ribosyltransferase PARP4 isoform X1 [K10798; EC 2.4.2.-]
103037685: cathepsin L1-like [K01365; EC 3.4.22.15]
eif2ak3 (103037696): eukaryotic translation initiation factor 2-alpha kinase 3 isoform X1 [K08860; EC 2.7.11.1]
xiap (103037921): E3 ubiquitin-protein ligase XIAP [K04725; EC 2.3.2.27]
103037973: tubulin alpha chain [K07374]
bcl2l1 (103038148): bcl-2-like protein 1 [K04570]
gadd45ab (103038163): growth arrest and DNA-damage-inducible, alpha, b [K04402]
kras (103038241): GTPase KRas isoform X1 [K07827]
nfkbiaa (103038271): nuclear factor of kappa light polypeptide gene enhancer in B-cells inhibitor, alpha a [K04734]
103038315: tubulin alpha chain [K07374]
si:ch211-1i11.3 (103038360): mitogen-activated protein kinase kinase kinase 5 [K04426; EC 2.7.11.25]
nfkb1 (103038869): nuclear factor NF-kappa-B p105 subunit [K02580]
103038928: tubulin alpha chain-like [K07374]
casp3a (103039001): caspase-3a [K02187; EC 3.4.22.56]
103039204: perforin 1 [K07818]
103039224: growth arrest and DNA-damage-inducible protein [K04402]
bcl2a (103039548): apoptosis regulator Bcl-2a [K02161]
actb1 (103039558): actin, cytoplasmic 1 [K05692]
103039674: calpain-1 [K01367; EC 3.4.22.52]
nras (103039914): GTPase NRas [K07828]
ikbkb (103040024): inhibitor of nuclear factor kappa-B kinase subunit beta [K07209; EC 2.7.11.10]
hrasb (103040103): HRas proto-oncogene, GTPase b [K02833]
akt3b (103040186): RAC-gamma serine/threonine-protein kinase [K04456; EC 2.7.11.1]
ctsba (103040417): cathepsin B [K01363; EC 3.4.22.1]
103040542: cytochrome c [K08738]
mapk8b (103040580): mitogen-activated protein kinase 8 isoform X1 [K04440; EC 2.7.11.24]
akt1 (103040659): RAC-alpha serine/threonine-protein kinase [K04456; EC 2.7.11.1]
itpr1b (103040877): inositol 1,4,5-trisphosphate receptor type 1 isoform X1 [K04958]
mapk3 (103041389): mitogen-activated protein kinase 3 [K04371; EC 2.7.11.24]
pik3ca (103041606): phosphatidylinositol 4,5-bisphosphate 3-kinase catalytic subunit alpha isoform [K00922; EC 2.7.1.153]
endog (103041659): endonuclease G, mitochondrial [K01173]
casp7 (103041716): caspase-7 isoform X1 [K04397; EC 3.4.22.60]
103041770: perforin 1 [K07818]
103041798: perforin 1 [K07818]
103041851: tubulin alpha-8 chain-like [K07374]
103042039: serine/threonine-protein kinase/endoribonuclease IRE1 [K08852; EC 2.7.11.1, 3.1.26.-]
103042077: perforin 1 [K07818]
ctsf (103042155): cathepsin F [K01373; EC 3.4.22.41]
bcl2b (103042278): apoptosis regulator Bcl-2 [K02161]
103042396: apoptosis regulator BAX [K02159]
gadd45ba (103042551): growth arrest and DNA-damage-inducible, beta a [K04402]
tuba8l2 (103042625): tubulin alpha chain [K07374]
capn1 (103042634): calpain-1 catalytic subunit [K01367; EC 3.4.22.52]
si:ch211-153j24.3 (103042954): protein c-Fos [K04379]
mapk10 (103043065): mitogen-activated protein kinase 10 isoform X1 [K04440; EC 2.7.11.24]
nfkbiab (103043190): nuclear factor of kappa light polypeptide gene enhancer in B-cells inhibitor, alpha b [K04734]
fosab (103043278): v-fos FBJ murine osteosarcoma viral oncogene homolog Ab [K04379]
map3k14a (103043321): mitogen-activated protein kinase kinase kinase 14 [K04466; EC 2.7.11.25]
ctsh (103043563): pro-cathepsin H [K01366; EC 3.4.22.16]
103043568: serine protease HTRA2, mitochondrial [K08669; EC 3.4.21.108]
ptpn13 (103043881): tyrosine-protein phosphatase non-receptor type 13 isoform X1 [K02374]
ikbkg (103043929): NF-kappa-B essential modulator isoform X1 [K07210]
ctsk (103044235): cathepsin K [K01371; EC 3.4.22.38]
ctso (103044819): cathepsin O isoform X1 [K01374; EC 3.4.22.42]
103044830: cathepsin S [K01368; EC 3.4.22.27]
pik3cd (103045036): phosphatidylinositol 4,5-bisphosphate 3-kinase catalytic subunit delta isoform [K00922; EC 2.7.1.153]
atm (103045062): serine-protein kinase ATM [K04728; EC 2.7.11.1]
traf1 (103045252): TNF receptor-associated factor 1 [K03172]
ctss1 (103045424): cathepsin S, ortholog 1 [K01368; EC 3.4.22.27]
dab2ipa (103045855): disabled homolog 2-interacting protein isoform X1 [K19901]
ripk1l (103045920): receptor-interacting serine/threonine-protein kinase 1 [K02861; EC 2.7.11.1]
mcl1b (103046057): induced myeloid leukemia cell differentiation protein Mcl-1b [K02539]
ctsc (103046262): dipeptidyl peptidase 1 [K01275; EC 3.4.14.1]
pik3r1 (103046618): phosphatidylinositol 3-kinase regulatory subunit alpha isoform X1 [K02649]
fas (103046657): uncharacterized protein fas isoform X1 [K04390]
103046666: tubulin alpha-1A chain [K07374]
tp53 (103046742): cellular tumor antigen p53 isoform X1 [K04451]
eif2s1b (103046913): eukaryotic translation initiation factor 2 subunit 1b [K03237]
103047016: LOW QUALITY PROTEIN: CASP8 and FADD-like apoptosis regulator [K04724]
lmnl3 (103047028): lamin L3 isoform X1 [K07611]
map3k14b (103047161): mitogen-activated protein kinase kinase kinase 14 [K04466; EC 2.7.11.25]
bada (103047163): uncharacterized protein bada [K02158]
bcl2l11 (103047378): bcl-2-like protein 11 [K16341]
mapk1 (103047585): mitogen-activated protein kinase 1 [K04371; EC 2.7.11.24]
103047659: septin-5 isoform X3 [K16943]
zgc:153993 (103047816): apoptosis regulator BAX [K02159]
capn2a (107197131): calpain 2, (m/II) large subunit a [K03853; EC 3.4.22.53]
107197376: cathepsin L [K01365; EC 3.4.22.15]
fosl1b (107197750): protein c-Fos [K04379]
107197919: granzyme B-like [K01353; EC 3.4.21.79]
111191277: cathepsin L [K01365; EC 3.4.22.15]
111192978: baculoviral IAP repeat-containing protein 5.2-like [K08731]
birc5b (111194016): baculoviral IAP repeat-containing protein 5b [K08731]
111194075: tubulin alpha chain-like [K07374]
tuba1a (111194076): tubulin alpha-1A chain [K07374]
111194173: perforin 1 [K07818]
111195381: tubulin alpha-1B chain [K07374]
111195382: LOW QUALITY PROTEIN: tubulin alpha-1C chain-like [K07374]
111195512: perforin 1 [K07818]
111195514: perforin 1 [K07818]
zgc:162184 (111196138): calpain-1 catalytic subunit [K01367; EC 3.4.22.52]
mcl1a (111197410): induced myeloid leukemia cell differentiation protein Mcl-1a [K02539]
125781129: cathepsin L [K01365; EC 3.4.22.15]
map2k2a (125782187): dual specificity mitogen-activated protein kinase kinase 2a [K04369; EC 2.7.12.2]
125782414: growth arrest and DNA-damage-inducible protein [K04402]
125785677: tubulin alpha chain-like [K07374]
125788915: cathepsin L [K01365; EC 3.4.22.15]
125799422: cathepsin D-like [K01379; EC 3.4.23.5]
125799514: perforin 1 [K07818]
itpr3 (125806068): inositol 1,4,5-trisphosphate receptor type 3 isoform X1 [K04960]

[Compounds on the reference map, across all species]
Hydrogen peroxide; Calcium cation; Sphingosine; Phosphatidylinositol-3,4,5-trisphosphate

The pathway described above: Apoptosis - Astyanax mexicanus (Mexican tetra)
KEGG pathway amex04210
Class: Cellular Processes > Cell growth and death

Apoptosis is a genetically programmed process for the elimination of damaged or redundant cells by activation of caspases (aspartate-specific cysteine proteases). The onset of apoptosis is controlled by numerous interrelating processes. The 'extrinsic' pathway involves stimulation of members of the tumor necrosis factor (TNF) receptor subfamily, such as TNFRI, CD95/Fas or TRAILR (death receptors), located at the cell surface, by their specific ligands, such as TNF-alpha, FasL or TRAIL, respectively. The 'intrinsic' pathway is activated mainly by non-receptor stimuli, such as DNA damage, ER stress, metabolic stress, UV radiation or growth-factor deprivation. The central event in the 'intrinsic' pathway is the mitochondrial outer membrane permeabilization (MOMP), which leads to the release of cytochrome c. These two pathways converge at the level of effector caspases, such as caspase-3 and caspase-7. The third major pathway is initiated by the constituents of cytotoxic granules (e.g. Perforin and Granzyme B) that are released by CTLs (cytotoxic T-cells) and NK (natural killer) cells. Granzyme B, similarly to the caspases, cleaves its substrates after aspartic acid residues, suggesting that this protease has the ability to activate members of the caspase family directly. It is the balance between the pro-apoptotic and anti-apoptotic signals that eventually determines whether cells will undergo apoptosis, survive or proliferate. TNF family of ligands activates anti-apoptotic or cell-survival signals as well as apoptotic signals. NGF and Interleukin-3 promotes the survival, proliferation and differentiation of neurons or hematopoietic cells, respectively. Withdrawal of these growth factors leads to cell death, as described above.

[Related pathways]
MAPK signaling pathway; Calcium signaling pathway; p53 signaling pathway; Protein processing in endoplasmic reticulum
